Glyoxylate cycle in Metschnikowia bicuspidata

Class: Carbohydrate metabolism. Proteins placed by automatic annotation (unreviewed entries).

Sub-pathway: (S)-malate from isocitrate
Step 2 of 2: malate synthase (EC 2.3.3.9). Genes: METBISCDRAFT_21672 (A0A4P9ZII5)
  glyoxylate + acetyl-CoA + H2O = (S)-malate + CoA + H(+) [RHEA:18181]
